Lipoprotein biosynthesis (N-acyl transfer) in Pseudoduganella lurida

Class: Protein modification. Proteins placed by automatic annotation (unreviewed entries).

Member: apolipoprotein N-acyltransferase (EC 2.3.1.269). Genes: lnt (IP91_03000, A0A562R6N3)
  N-terminal S-1,2-diacyl-sn-glyceryl-L-cysteinyl-[lipoprotein] + a glycerophospholipid = N-acyl-S-1,2-diacyl-sn-glyceryl-L-cysteinyl-[lipoprotein] + a 2-acyl-sn-glycero-3-phospholipid + H(+) [RHEA:48228]
